EMBL GEMs Gluconacetobacter diazotrophicus PA1 5: Cysteine Metabolism
Organism: Gluconacetobacter diazotrophicus PA1 5
11 reactions and 18 genes.
The model file names no subsystems; reactions are grouped by the subsystem or pathway that their identifiers have in BiGG, VMH, KEGG or MetaCyc, so a group may be only a fragment of its pathway.

reaction | equation | compartment | EC | gene rule | PMID
Alanyl aminopeptidase (cys-gly) | Cys-Gly + H2O -> L-Cysteine + Glycine | cytosol | 3.4.13.18 | GDIA_RS01295 or GDIA_RS03025 or GDIA_RS10925 or GDIA_RS15295 | -
Cysteine Desulfhydrase | L-Cysteine + H2O -> Hydrogen sulfide + Ammonium + Pyruvate | cytosol | 4.4.1.8 | metC | -
Cysteine synthase | O-Acetyl-L-serine + Hydrogen sulfide -> Acetate + L-Cysteine + H+ | cytosol | 2.5.1.65 | GDIA_RS06345 or cysK | -
Cysteine desulfurase | L-Cysteine -> L-Alanine + Sulfur | cytosol | - | GDIA_RS03025 | -
Sulfate adenyltransferase | ATP + GTP + H2O + Sulfate -> Adenosine 5'-phosphosulfate + GDP + Phosphate + Diphosphate | cytosol | 2.7.7.4 | tuf or (GDIA_RS02110 and cysD) | -
Adenylyl-sulfate kinase | Adenosine 5'-phosphosulfate + ATP -> ADP + H+ + 3'-Phosphoadenylyl sulfate | cytosol | 2.7.1.25 | - | -
Phosphoadenylyl-sulfate reductase (thioredoxin) | 3'-Phosphoadenylyl sulfate + Reduced thioredoxin -> 2 H+ + Adenosine 3',5'-bisphosphate + Sulfite + Oxidized thioredoxin | cytosol | 1.8.4.8 | trxA or GDIA_RS11365 or WP_012554770.1 | -
3',5'-bisphosphate nucleotidase | H2O + Adenosine 3',5'-bisphosphate -> AMP + Phosphate | cytosol | 3.1.3.7 | cysQ | -
Phosphoadenylyl-sulfate reductase (glutaredoxin) | Glutaredoxin (reduced) + 3'-Phosphoadenylyl sulfate -> Glutaredoxin (oxidized) + 2 H+ + Adenosine 3',5'-bisphosphate + Sulfite | cytosol | 1.8.4.8 | grxC or grxD | -
Serine O-acetyltransferase | Acetyl-CoA + L-Serine <-> O-Acetyl-L-serine + CoA | cytosol | 2.3.1.30 | WP_049762985.1 | -
O-acetyl-L-serine sulfhydrylase | O-Acetyl-L-serine + Thiosulfate -> Acetate + S-Sulfo-L-cysteine | cytosol | 2.5.1.47 | fliI | -